# One carbon pool by folate - Deinococcus maricopensis
KEGG pathway dmr00670
Organism: Deinococcus maricopensis (Prokaryotes > Bacteria > Deinococcota > Deinococcus)
Genes are placed on KEGG's reference pathway by orthology. The organism may not use every step.
Class: Metabolism > Metabolism of cofactors and vitamins

C1-unit interconversion, prokaryotes (module M00140, partly present)
1. Tetrahydrofolate <=> 5,10-Methylenetetrahydrofolate. 5,10-Methylenetetrahydrofolate + Glycine + H2O <=> Tetrahydrofolate + L-Serine (R00945, EC 2.1.2.1). Catalysed by glycine hydroxymethyltransferase: Deima_2426.
2. 5,10-Methylenetetrahydrofolate <=> 5,10-Methenyltetrahydrofolate. 5,10-Methylenetetrahydrofolate + NADP+ <=> 5,10-Methenyltetrahydrofolate + NADPH (R01220, EC 1.5.1.5). Catalysed by methylenetetrahydrofolate dehydrogenase (NADP+) / methenyltetrahydrofolate cyclohydrolase: Deima_1945, Deima_1905.
3. 5,10-Methenyltetrahydrofolate <=> 10-Formyltetrahydrofolate. 5,10-Methenyltetrahydrofolate + H2O <=> 10-Formyltetrahydrofolate + H+ (R01655, EC 3.5.4.9). Catalysed by methylenetetrahydrofolate dehydrogenase (NADP+) / methenyltetrahydrofolate cyclohydrolase: Deima_1945, Deima_1905.
4. 10-Formyltetrahydrofolate <=> Tetrahydrofolate. Reaction R00943. No gene is listed for this step.

Further reactions
  5-Methyltetrahydrofolate <=> Tetrahydrofolate. 5-Methyltetrahydrofolate + L-Homocysteine <=> Tetrahydrofolate + L-Methionine (R00946, EC 2.1.1.13). Catalysed by 5-methyltetrahydrofolate--homocysteine methyltransferase: Deima_1939.
  Tetrahydrofolate <=> 5,10-Methylenetetrahydrofolate. [Protein]-S8-aminomethyldihydrolipoyllysine + Tetrahydrofolate <=> Dihydrolipoylprotein + 5,10-Methylenetetrahydrofolate + Ammonia (R04125, EC 2.1.2.10). Catalysed by glycine cleavage system T protein (aminomethyltransferase): Deima_1002.
  5,10-Methylenetetrahydrofolate <=> Tetrahydrofolate. 5,10-Methylenetetrahydrofolate + dUMP + NADPH + H+ <=> Tetrahydrofolate + dTMP + NADP+ (R06613, EC 2.1.1.148). Catalysed by thymidylate synthase (FAD): Deima_3058.
  5,10-Methenyltetrahydrofolate => Folinic acid. Folinic acid <=> 5,10-Methenyltetrahydrofolate + H2O (R02300, EC 2.1.2.10). Catalysed by glycine cleavage system T protein (aminomethyltransferase): Deima_1002.
  Folinic acid => 5,10-Methenyltetrahydrofolate. ATP + Folinic acid + H+ <=> ADP + Orthophosphate + 5,10-Methenyltetrahydrofolate (R02301, EC 6.3.3.2). Catalysed by 5-formyltetrahydrofolate cyclo-ligase: Deima_0571, Deima_0699.
  5,10-Methenyltetrahydrofolate => Tetrahydrofolate. 5'-Phosphoribosylglycinamide + 5,10-Methenyltetrahydrofolate + H2O <=> 5'-Phosphoribosyl-N-formylglycinamide + Tetrahydrofolate (R04326, EC 2.1.2.2). Catalysed by phosphoribosylglycinamide formyltransferase 1: Deima_2048.
  10-Formyltetrahydrofolate => Tetrahydrofolate. 10-Formyltetrahydrofolate + H2O <=> Formate + Tetrahydrofolate (R00944, EC 3.5.1.10). Catalysed by formyltetrahydrofolate deformylase: Deima_0893.
  10-Formyltetrahydrofolate => Tetrahydrofolate. L-Methionyl-tRNA + 10-Formyltetrahydrofolate <=> Tetrahydrofolate + N-Formylmethionyl-tRNA (R03940, EC 2.1.2.9). Catalysed by methionyl-tRNA formyltransferase: Deima_0648.
  10-Formyltetrahydrofolate <=> Tetrahydrofolate. 10-Formyltetrahydrofolate + 5'-Phosphoribosylglycinamide <=> Tetrahydrofolate + 5'-Phosphoribosyl-N-formylglycinamide (R04325, EC 2.1.2.2). Catalysed by phosphoribosylglycinamide formyltransferase 1: Deima_2048.
  10-Formyltetrahydrofolate <=> Tetrahydrofolate. 10-Formyltetrahydrofolate + 1-(5'-Phosphoribosyl)-5-amino-4-imidazolecarboxamide <=> Tetrahydrofolate + 1-(5'-Phosphoribosyl)-5-formamido-4-imidazolecarboxamide (R04560, EC 2.1.2.3). Catalysed by phosphoribosylaminoimidazolecarboxamide formyltransferase / IMP cyclohydrolase: Deima_1904.

Modules complete in this genome
  Glycine cleavage system (M00621)
